Organism: Pseudomonas kielensis. Proteins placed by automatic annotation (unreviewed entries).

Sub-pathway: L-glutamate 5-semialdehyde from L-glutamate
Step 1 of 2: glutamate 5-kinase (EC 2.7.2.11). Genes: proB (H7995_20420, A0A7X1KZ63)
  L-glutamate + ATP = L-glutamyl 5-phosphate + ADP [RHEA:14877]
Step 2 of 2: glutamate-5-semialdehyde dehydrogenase (EC 1.2.1.41). Genes: proA (H7995_15085, A0A7X1KYM7)
  L-glutamate 5-semialdehyde + phosphate + NADP(+) = L-glutamyl 5-phosphate + NADPH + H(+) [RHEA:19541]

Sub-pathway: L-proline from L-glutamate 5-semialdehyde
Step 1 of 1: pyrroline-5-carboxylate reductase (EC 1.5.1.2). Genes: proC (H7995_05295, A0A7X1KWG6)
  L-proline + NADP(+) = (S)-1-pyrroline-5-carboxylate + NADPH + 2 H(+) [RHEA:14109]
  L-proline + NAD(+) = (S)-1-pyrroline-5-carboxylate + NADH + 2 H(+) [RHEA:14105]

Pathway: L-proline biosynthesis (amino-acid biosynthesis) in Pseudomonas kielensis.
